Mycobactin biosynthesis in Micromonospora cremea

Class: Siderophore biosynthesis. Proteins placed by automatic annotation (unreviewed entries).

Other members. Genes: SAMN04489832_2003 (A0A1N5VZ50), SAMN04489832_2011 (A0A1N5VZ70)
